Complex: Predicted complex ALCAM-CSF3-CSPG4-ENPP4 and others
Organism: Homo sapiens
Complex Portal accession: CPX-17630

Components:
- LGALS1 (Galectin-1, UniProt P09382)
- CSF3 (Granulocyte colony-stimulating factor, UniProt P09919)
- LGALS3 (Galectin-3, UniProt P17931)
- ITGA1 (Integrin alpha-1, UniProt P56199)
- PTPRJ (Receptor-type tyrosine-protein phosphatase eta, UniProt Q12913)
- ALCAM (CD166 antigen, UniProt Q13740)
- NECTIN1 (Nectin-1, UniProt Q15223)
- CSPG4 (Chondroitin sulfate proteoglycan 4, UniProt Q6UVK1)
- KIAA0319L (Dyslexia-associated protein KIAA0319-like protein, UniProt Q8IZA0)
- PTGFRN (Prostaglandin F2 receptor negative regulator, UniProt Q9P2B2)
- MRC2 (C-type mannose receptor 2, UniProt Q9UBG0)
- LNPEP (Leucyl-cystinyl aminopeptidase, UniProt Q9UIQ6)
- HEG1 (Protein HEG homolog 1, UniProt Q9ULI3)
- ENPP4 (Bis(5'-adenosyl)-triphosphatase ENPP4, UniProt Q9Y6X5)

hu.MAP: huMAP3_05590.1
Evidence: machine learning method evidence used in automatic assertion (ECO:0008004)